# Protein biosynthesis > ribosome biogenesis > rRNA biosynthesis > post-transcriptional rRNA modification > methylation > C/D small nucleolar ribonucleoprotein (snoRNP) rRNA methylation complex > component Snu13

Organism: Beta vulgaris subsp. vulgaris
Source: MapMan bin assignment (MapMan store resource 534)

Genes assigned to this bin (1):
- bv8_194640_twjq

Identifier: 17.1.1.2.1.5.4
Parent bin: Protein biosynthesis > ribosome biogenesis > rRNA biosynthesis > post-transcriptional rRNA modification > methylation > C/D small nucleolar ribonucleoprotein (snoRNP) rRNA methylation complex
